Tetrahydrobiopterin metabolism in Paenibacillus rubinfantis DSM 101191
Subsystem of AGORA2 Paenibacillus rubinfantis DSM 101191, a genome-scale metabolic model of Paenibacillus rubinfantis DSM 101191, version 2.01. It holds 4 reactions and 6 genes.
Reactions are grouped by the subsystem they have in other AGORA2 strains.

reaction | equation | compartment | EC | gene rule | PMID
GTP Cyclohydrolase I | GTP + Water → 7,8-dihydroneopterin 3-triphosphate(4-) + Formate + proton | cytoplasm | 3.5.4.16 | BN3277_RS11195 | -
Tetrahydrobiopterin-4A-Carbinolamine Dehydratase | 4a-hydroxytetrahydrobiopterin → 6,7-dihydrobiopterin + Water | cytoplasm | - | BN3277_RS00980 | -
6, 7-Dihydropteridine Reductase | 6,7-dihydrobiopterin + proton + Nicotinamide adenine dinucleotide - reduced → Nicotinamide adenine dinucleotide + 5,6,7,8-tetrahydrobiopterin | cytoplasm | 1.5.1.34 | BN3277_RS16700 or BN3277_RS02615 or BN3277_RS06885 or BN3277_RS06365 | -
NADPH:6, 7-Dihydropteridine Oxidoreductase Ec:1.5.1.34 | 6,7-dihydrobiopterin + proton + Nicotinamide adenine dinucleotide phosphate - reduced → Nicotinamide adenine dinucleotide phosphate + 5,6,7,8-tetrahydrobiopterin | cytoplasm | - | BN3277_RS02615 or BN3277_RS16700 or BN3277_RS06885 or BN3277_RS06365 | -

Genes: BN3277_RS16700, BN3277_RS02615, BN3277_RS06885, BN3277_RS06365, BN3277_RS11195, BN3277_RS00980